Organism: Shimia haliotis. Proteins placed by automatic annotation (unreviewed entries).

Sub-pathway: (R)-lactate from methylglyoxal
Step 2 of 2: hydroxyacylglutathione hydrolase (EC 3.1.2.6). Genes: gloB (SAMN04488036_11169, A0A1I4H6M9)
  an S-(2-hydroxyacyl)glutathione + H2O = a 2-hydroxy carboxylate + glutathione + H(+) [RHEA:21864]

Pathway: methylglyoxal degradation (secondary metabolite metabolism) in Shimia haliotis.
